Organism: Conyzicola lurida. Proteins placed by automatic annotation (unreviewed entries).

Sub-pathway: 2-hydroxy-3-oxobutyl phosphate from D-ribulose 5-phosphate
Step 1 of 1: 3,4-dihydroxy-2-butanone-4-phosphate synthase (EC 4.1.99.12); GTP cyclohydrolase II (EC 3.5.4.25). Genes: ribA (HD599_002614, A0A841AR87)
  D-ribulose 5-phosphate = (2S)-2-hydroxy-3-oxobutyl phosphate + formate + H(+) [RHEA:18457]
  GTP + 4 H2O = 2,5-diamino-6-hydroxy-4-(5-phosphoribosylamino)-pyrimidine + formate + 2 phosphate + 3 H(+) [RHEA:23704]

Sub-pathway: 5-amino-6-(D-ribitylamino)uracil from GTP
Step 2 of 4: diaminohydroxyphosphoribosylaminopyrimidine deaminase (EC 3.5.4.26); 5-amino-6-(5-phosphoribosylamino)uracil reductase (EC 1.1.1.193). Genes: HD599_002612 (A0A841AS87)
  2,5-diamino-6-hydroxy-4-(5-phosphoribosylamino)-pyrimidine + H2O + H(+) = 5-amino-6-(5-phospho-D-ribosylamino)uracil + NH4(+) [RHEA:21868]
  5-amino-6-(5-phospho-D-ribitylamino)uracil + NADP(+) = 5-amino-6-(5-phospho-D-ribosylamino)uracil + NADPH + H(+) [RHEA:17845]

Sub-pathway: riboflavin from 2-hydroxy-3-oxobutyl phosphate and 5-amino-6-(D-ribitylamino)uracil
Step 1 of 2: 6,7-dimethyl-8-ribityllumazine synthase (EC 2.5.1.78). Genes: ribH (HD599_002615, A0A841AQS3)
  (2S)-2-hydroxy-3-oxobutyl phosphate + 5-amino-6-(D-ribitylamino)uracil = 6,7-dimethyl-8-(1-D-ribityl)lumazine + phosphate + 2 H2O + H(+) [RHEA:26152]

Pathway: riboflavin biosynthesis (cofactor biosynthesis) in Conyzicola lurida.
